Glutamate metabolism in Streptacidiphilus oryzae TH49
Subsystem of EMBL GEMs Streptacidiphilus oryzae TH49, a genome-scale metabolic model of Streptacidiphilus oryzae TH49. It holds 5 reactions and 11 genes.
The model file names no subsystems; reactions are grouped by the subsystem or pathway that their identifiers have in BiGG, VMH, KEGG or MetaCyc, so a group may be only a fragment of its pathway.

1. Glutamine synthetase (GLNS), EC 6.3.1.2
   ATP + L-Glutamate + Ammonium -> ADP + L-Glutamine + H+ + Phosphate  (cytosol)
   Genes: WP_037571059.1 or (WP_037570973.1 and WP_037571638.1 and WP_037577067.1 and WP_037577160.1)

2. Glutaminase (GLUN), EC 6.3.5.5
   L-Glutamine + H2O -> L-Glutamate + Ammonium  (cytosol)
   Genes: WP_037570895.1

3. Glutamate Decarboxylase (GLUDC), EC 4.1.1.15
   L-Glutamate + H+ -> 4-Aminobutanoate + CO2  (cytosol)
   Genes: WP_084703952.1 or WP_084704944.1

4. Glutamate dehydrogenase  NAD (GLUDxi), EC 1.4.1.4
   L-Glutamate + H2O + NAD+ -> 2-Oxoglutarate + H+ + NADH + Ammonium  (cytosol)
   Genes: WP_037575855.1

5. Glutamate synthase (NADPH) (GLUSy), EC 1.4.1.13
   2-Oxoglutarate + L-Glutamine + H+ + NADPH -> 2 L-Glutamate + NADP+  (cytosol)
   Genes: WP_037577432.1 and WP_037577435.1

Genes: WP_037571059.1, WP_037570973.1, WP_037571638.1, WP_037577067.1, WP_037577160.1, WP_084703952.1, WP_084704944.1, WP_037575855.1, WP_037570895.1, WP_037577432.1, WP_037577435.1